A KEGG organism pathway
Organism: Mycoplasma tauri (Prokaryotes > Bacteria > Mycoplasmatota > Mycoplasma)
The steps and any description are KEGG's general ones. This genome's genes are matched to them by orthology.
Only part of this genome's gene assignments is listed here.

Reactions
* D-Fructose 1,6-bisphosphate <=> D-Glyceraldehyde 3-phosphate. D-Fructose 1,6-bisphosphate <=> Glycerone phosphate + D-Glyceraldehyde 3-phosphate (R01068, EC 4.1.2.13). Catalysed by fructose-bisphosphate aldolase, class II: fba (JS510_00520).
* alpha-D-Ribose 1-phosphate <=> D-Ribose 5-phosphate (R01057, EC 5.4.2.7). Catalysed by phosphopentomutase: JS510_00850.
* 2-Deoxy-D-ribose 1-phosphate <=> 2-Deoxy-D-ribose 5-phosphate (R02749, EC 5.4.2.7). Catalysed by phosphopentomutase: JS510_00850.
* 2-Deoxy-D-ribose 5-phosphate <=> D-Glyceraldehyde 3-phosphate. 2-Deoxy-D-ribose 5-phosphate <=> D-Glyceraldehyde 3-phosphate + Acetaldehyde (R01066, EC 4.1.2.4). Catalysed by deoxyribose-phosphate aldolase: deoC (JS510_01140).

The pathway described above: Pentose phosphate pathway - Mycoplasma tauri
KEGG pathway mtau00030
Class: Metabolism > Carbohydrate metabolism
